Organism: Ochrobactrum soli. Proteins placed by automatic annotation (unreviewed entries).

Member: fructose-bisphosphate aldolase (EC 4.1.2.13). Genes: HKX02_12920 (A0A2P9HCR7)
  beta-D-fructose 1,6-bisphosphate = D-glyceraldehyde 3-phosphate + dihydroxyacetone phosphate [RHEA:14729]

Pathway: Calvin cycle (carbohydrate biosynthesis) in Ochrobactrum soli.
